A KEGG organism pathway
Organism: Mucilaginibacter sp. cycad4 (Prokaryotes > Bacteria > Bacteroidota > Mucilaginibacter)
Derived from the reference map by orthology, which does not show that the pathway is active here.

## Genes
SNE26_22525: Ku protein [K10979]
ligD (SNE26_12740): (GenBank) DNA ligase [K01971; EC 6.5.1.1]

The pathway described above: Non-homologous end-joining - Mucilaginibacter sp. cycad4
KEGG pathway muy03450
Class: Genetic Information Processing > Replication and repair
